Pyridoxal 5'-phosphate salvage in Aristophania vespae

Class: Cofactor metabolism. Proteins placed by automatic annotation (unreviewed entries).

Sub-pathway: pyridoxal 5'-phosphate from pyridoxine 5'-phosphate
Step 1 of 1: pyridoxal 5'-phosphate synthase (EC 1.4.3.5). Genes: pdxH (GT348_04580, A0A6P1NAF1)
  pyridoxine 5'-phosphate + O2 = pyridoxal 5'-phosphate + H2O2 [RHEA:15149]
  pyridoxamine 5'-phosphate + O2 + H2O = pyridoxal 5'-phosphate + H2O2 + NH4(+) [RHEA:15817]
